# Ubiquitin mediated proteolysis - Plasmodium cynomolgi
KEGG pathway pcy04120
Organism: Plasmodium cynomolgi (Eukaryotes > Protists > Alveolates > Apicomplexans)
Genes are placed on KEGG's reference pathway by orthology. The organism may not use every step.
Class: Genetic Information Processing > Folding, sorting and degradation

Protein ubiquitination plays an important role in eukaryotic cellular processes. It mainly functions as a signal for 26S proteasome dependent protein degradation. The addition of ubiquitin to proteins being degraded is performed by a reaction cascade consisting of three enzymes, named E1 (ubiquitin activating enzyme), E2 (ubiquitin conjugating enzyme), and E3 (ubiquitin ligase). Each E3 has specificity to its substrate, or proteins to be targeted by ubiquitination. Many E3s are discovered in eukaryotes and they are classified into four types: HECT type, U-box type, single RING-finger type, and multi-subunit RING-finger type. Multi-subunit RING-finger E3s are exemplified by cullin-Rbx E3s and APC/C. They consist of a RING-finger-containing subunit (RBX1 or RBX2) that functions to bind E2s, a scaffold-like cullin molecule, adaptor proteins, and a target recognizing subunit that binds substrates.

## Genes
PCYB_111470: ubiquitin/ribosomal putative [K02927]
PCYB_132050: polyubiquitin 5 [K02927]
PCYB_135380: ribosomal S27a [K02977]
PCYB_145150: ubiquitin-activating enzyme e1 [K03178; EC 6.2.1.45]
PCYB_095010: ubiquitin activating enzyme [K10684; EC 6.2.1.45]
PCYB_146270: ubiquitin activating enzyme [K10685; EC 6.2.1.45]
PCYB_052480: ubiquitin-activating enzyme E1C [K10686; EC 6.2.1.64]
PCYB_143560: ubiquitin-conjugating enzyme E2 [K10573; EC 2.3.2.23]
PCYB_083050: ubiquitin-conjugating enzyme E2 [K10574; EC 2.3.2.23]
PCYB_131260: ubiquitin-conjugating enzyme E2 4 [K06689; EC 2.3.2.23]
[EC:2.3.2.23]
PCYB_072850: ubiquitin conjugating enzyme E2 [K10575; EC 2.3.2.23]
PCYB_062820: ubiquitin-conjugating enzyme [K10576; EC 2.3.2.23]
PCYB_072270: ubiquitin conjugating enzyme [K10577]
PCYB_112420: ubiquitin-conjugating enzyme family protein [K04649; EC 2.3.2.23]
PCYB_146980: ubiquitin-conjugating enzyme E2 [K10579; EC 2.3.2.34]
PCYB_101440: ubiquitin-conjugating enzyme E2 [K10580; EC 2.3.2.23]
PCYB_134380: ubiquitin-conjugating enzyme E2 [K10688; EC 2.3.2.23, 2.3.2.25]
PCYB_073800: cyclophilin [K10598; EC 5.2.1.8]
PCYB_084080: WD domain G-beta repeat domain containing protein [K10599; EC 2.3.2.27]
PCYB_133480: hypothetical protein [K10601; EC 2.3.2.27]
PCYB_083070: RING-box protein HRT1 [K03868; EC 2.3.2.32]
PCYB_143720: cullin [K03347]
PCYB_111350: S-phase kinase-associated protein 1A [K03094]
PCYB_113335: anaphase-promoting complex subunit [K03358]
PCYB_062070: cell division cycle protein 20 homolog putative [K03364]
PCYB_144390: anaphase promoting complex subunit 10 [K03357]
